One subsystem of Hypericibacter-adhaerens (paromita98/RECONSTRUCTION-OF-GENOME-SCALE-METABOLIC-MODEL), a genome-scale metabolic model of Hypericibacter adhaerens: 6 reactions and 1 gene.

reaction | equation | compartment | EC | gene rule | PMID
ATP:nicotinamide-nucleotide adenylyltransferase | ATP + Nicotinamide ribonucleotide <-> PPi + NAD | cytosol | 2.7.7.18 | - | -
glycerone phosphate:iminosuccinate alkyltransferase (cyclizing) | Iminoaspartate + Glycerone-phosphate -> 2 H2O + Phosphate + Quinolinate | cytosol | 2.5.1.72 | - | -
Nicotinate-nucleotide:pyrophosphate phosphoribosyltransferase (carboxylating) | H+ + PRPP + Quinolinate -> PPi + CO2 + Nicotinate ribonucleotide | cytosol | 2.4.2.19 | - | -
ATP:nicotinamide-nucleotide adenylyltransferase | ATP + Nicotinate ribonucleotide <-> PPi + Deamido-NAD | cytosol | 2.7.7.18 | - | -
deamido-NAD+:ammonia ligase (AMP-forming) | NH3 + ATP + Deamido-NAD -> PPi + 2 H+ + NAD + AMP | cytosol | 6.3.5.1 | NZ_CP042582_1_994997_993294 | -
Deamido-NAD+:L-glutamine amido-ligase (AMP-forming) | H2O + ATP + L-Glutamine + Deamido-NAD -> PPi + 2 H+ + NAD + L-Glutamate + AMP | cytosol | 6.3.5.1 | NZ_CP042582_1_994997_993294 | -

Subsystem: NAD de novo biosynthesis III